Streptomycin biosynthesis - Bifidobacterium crudilactis UW_FK_BIF1_1
KEGG pathway bcru00521
Organism: Bifidobacterium crudilactis UW_FK_BIF1_1
The steps and any description are KEGG's general ones. This genome's genes are matched to them by orthology.
Only part of this genome's gene assignments is listed here.
Class: Metabolism > Biosynthesis of other secondary metabolites

## Reactions
* D-Glucose 1-phosphate <=> D-Glucose 6-phosphate (R08639, EC 5.4.2.2). Catalysed by phosphoglucomutase: pgm (ACFWT0_10415).
